Clusters of the STRING functional association network
Organism: Arachis hypogaea

De novo UMP biosynthetic process, and cytochrome-b5 reductase activity, acting on NAD(P)H: Ahy_B10g100658, Ahy_B10g101038, Ahy_B10g102265, Ahy_B10g105184, Ahy_B09g099923, Ahy_B08g090039, Ahy_B08g091592, Ahy_B08g094124, Ahy_B07g086458, Ahy_B07g088711, Ahy_B07g088836, Ahy_B05g074491, Ahy_B05g075537, Ahy_B05g076034, Ahy_B04g071909, Ahy_B03g063608, Ahy_B03g068334, Ahy_B03g068540, Ahy_B02g058858, Ahy_A10g048554, Ahy_A10g050065, Ahy_A10g051072, Ahy_A09g041868, Ahy_A09g042124, Ahy_A08g040461, Ahy_A08g040525, Ahy_A07g031120, Ahy_A07g031496, Ahy_A07g036327, Ahy_A07g036603, Ahy_A06g028971, Ahy_A05g022739, Ahy_A05g023491, Ahy_A04g017072, Ahy_A04g018402, Ahy_A03g010398, Ahy_A03g016899, Ahy_A02g008320, Ahy_A02g009418
De novo UMP biosynthetic process, and Uracil catabolic process: Ahy_B10g101038, Ahy_B10g102265, Ahy_B10g105184, Ahy_B09g099923, Ahy_B08g090039, Ahy_B08g091592, Ahy_B08g094124, Ahy_B07g086458, Ahy_B07g088711, Ahy_B07g088836, Ahy_B05g074491, Ahy_B05g075537, Ahy_B05g076034, Ahy_B04g071909, Ahy_B03g068334, Ahy_B03g068540, Ahy_B02g058858, Ahy_A10g048554, Ahy_A10g050065, Ahy_A10g051072, Ahy_A09g041868, Ahy_A09g042124, Ahy_A08g040461, Ahy_A08g040525, Ahy_A07g031120, Ahy_A07g031496, Ahy_A07g036327, Ahy_A05g022739, Ahy_A04g017072, Ahy_A04g018402, Ahy_A03g010398, Ahy_A02g009418
De novo UMP biosynthetic process, and Uracil catabolic process: Ahy_B10g102265, Ahy_B09g099923, Ahy_B08g090039, Ahy_B08g091592, Ahy_B08g094124, Ahy_B07g088711, Ahy_B05g074491, Ahy_B05g075537, Ahy_B04g071909, Ahy_B03g068334, Ahy_B03g068540, Ahy_B02g058858, Ahy_A10g050065, Ahy_A10g051072, Ahy_A09g041868, Ahy_A09g042124, Ahy_A08g040461, Ahy_A07g031496, Ahy_A07g036327, Ahy_A05g022739, Ahy_A04g017072, Ahy_A04g018402, Ahy_A03g010398, Ahy_A02g009418
De novo UMP biosynthetic process, and Uracil catabolic process: Ahy_B10g102265, Ahy_B08g090039, Ahy_B08g091592, Ahy_B08g094124, Ahy_B05g074491, Ahy_B05g075537, Ahy_B03g068334, Ahy_B02g058858, Ahy_A10g051072, Ahy_A09g042124, Ahy_A04g017072, Ahy_A04g018402, Ahy_A03g010398
Mixed, incl. Pyrimidine biosynthesis, and Allantoinase: Ahy_B10g102265, Ahy_B08g090039, Ahy_B08g091592, Ahy_B08g094124, Ahy_A10g051072, Ahy_A09g042124
Uracil catabolic process, and Protein transport protein Got1: Ahy_B05g074491, Ahy_B05g075537, Ahy_B03g068334, Ahy_A04g017072, Ahy_A04g018402
De novo UMP biosynthetic process, and Uracil catabolic process: Ahy_B09g099923, Ahy_B07g088711, Ahy_B04g071909, Ahy_B03g068540, Ahy_A10g050065, Ahy_A09g041868, Ahy_A08g040461, Ahy_A07g031496, Ahy_A07g036327, Ahy_A05g022739, Ahy_A02g009418
Uracil catabolic process, and Carbamoyl-phosphate synthase small chain, CPSase domain: Ahy_B09g099923, Ahy_B03g068540, Ahy_A10g050065, Ahy_A07g031496, Ahy_A05g022739
Pyrimidine biosynthesis, and Allantoinase: Ahy_B10g101038, Ahy_B10g105184, Ahy_B05g076034, Ahy_A08g040525, Ahy_A07g031120
Mixed, incl. delta4-3-oxosteroid 5beta-reductase activity, and Tissue homeostasis: Ahy_B04g073589, Ahy_B03g064004, Ahy_A06g027236, Ahy_A06g029523, Ahy_A05g021823, Ahy_A01g001051, Ahy_A01g003102
Caffeine metabolism, and OHCU decarboxylase: A0A444WQC8, A0A444WQD3, Ahy_B10g100615, Ahy_B10g103465, Ahy_B10g104273, Ahy_B10g104313, Ahy_B09g096186, Ahy_B09g096813, Ahy_B08g090830, Ahy_B08g093154, Ahy_B08g093955, Ahy_B08g094245, Ahy_B07g087612, Ahy_B06g084178, Ahy_B06g086020, Ahy_B04g071518, Ahy_B03g063667, Ahy_B03g064417, Ahy_B03g066708, Ahy_B02g059841, Ahy_B02g060058, Ahy_B02g060862, Ahy_B02g060932, Ahy_B02g061476, Ahy_B02g061552, Ahy_B01g051945, Ahy_B01g056685, Ahy_B01g057164, Ahy_A10g049143, Ahy_A10g051208, Ahy_A09g045118, Ahy_A09g045891, Ahy_A08g039110, Ahy_A07g034091, Ahy_A06g028162, Ahy_A06g030826, Ahy_A05g023496, Ahy_A04g019195, Ahy_A03g013746, Ahy_A02g006963, Ahy_A02g008499, Ahy_A01g001277, Ahy_A01g003626, Ahy_A01g004815
Caffeine metabolism, and OHCU decarboxylase: A0A444WQC8, Ahy_B10g100615, Ahy_B10g103465, Ahy_B10g104273, Ahy_B10g104313, Ahy_B09g096186, Ahy_B09g096813, Ahy_B08g093154, Ahy_B08g093955, Ahy_B08g094245, Ahy_B07g087612, Ahy_B06g084178, Ahy_B06g086020, Ahy_B04g071518, Ahy_B03g063667, Ahy_B03g064417, Ahy_B02g059841, Ahy_B02g060058, Ahy_B02g060932, Ahy_B02g061476, Ahy_B02g061552, Ahy_B01g051945, Ahy_B01g056685, Ahy_A10g049143, Ahy_A10g051208, Ahy_A09g045118, Ahy_A09g045891, Ahy_A08g039110, Ahy_A07g034091, Ahy_A06g028162, Ahy_A06g030826, Ahy_A05g023496, Ahy_A04g019195, Ahy_A03g013746, Ahy_A02g006963, Ahy_A02g008499, Ahy_A01g001277, Ahy_A01g003626, Ahy_A01g004815
Caffeine metabolism, and OHCU decarboxylase: A0A444WQC8, Ahy_B10g100615, Ahy_B10g104273, Ahy_B10g104313, Ahy_B09g096186, Ahy_B09g096813, Ahy_B08g093154, Ahy_B08g093955, Ahy_B08g094245, Ahy_B07g087612, Ahy_B06g084178, Ahy_B06g086020, Ahy_B04g071518, Ahy_B03g063667, Ahy_B03g064417, Ahy_B02g059841, Ahy_B02g060058, Ahy_B02g060932, Ahy_B02g061552, Ahy_B01g056685, Ahy_A10g051208, Ahy_A09g045118, Ahy_A09g045891, Ahy_A08g039110, Ahy_A07g034091, Ahy_A06g028162, Ahy_A06g030826, Ahy_A05g023496, Ahy_A03g013746, Ahy_A02g006963, Ahy_A02g008499, Ahy_A01g001277, Ahy_A01g003626, Ahy_A01g004815
Caffeine metabolism, and OHCU decarboxylase: Ahy_B10g100615, Ahy_B10g104273, Ahy_B10g104313, Ahy_B09g096186, Ahy_B08g093154, Ahy_B08g093955, Ahy_B08g094245, Ahy_B07g087612, Ahy_B06g084178, Ahy_B06g086020, Ahy_B04g071518, Ahy_B03g063667, Ahy_B02g059841, Ahy_B02g060932, Ahy_B02g061552, Ahy_B01g056685, Ahy_A10g051208, Ahy_A09g045891, Ahy_A08g039110, Ahy_A07g034091, Ahy_A06g030826, Ahy_A05g023496, Ahy_A03g013746, Ahy_A02g006963, Ahy_A02g008499, Ahy_A01g001277, Ahy_A01g003626, Ahy_A01g004815
Caffeine metabolism, and Permease family: Ahy_B10g100615, Ahy_B10g104273, Ahy_B10g104313, Ahy_B08g093955, Ahy_B08g094245, Ahy_B07g087612, Ahy_B06g084178, Ahy_B04g071518, Ahy_B03g063667, Ahy_B02g059841, Ahy_B02g060932, Ahy_B02g061552, Ahy_B01g056685, Ahy_A10g051208, Ahy_A09g045891, Ahy_A08g039110, Ahy_A07g034091, Ahy_A06g030826, Ahy_A03g013746, Ahy_A02g006963, Ahy_A02g008499, Ahy_A01g003626, Ahy_A01g004815
Caffeine metabolism, and Permease family: Ahy_B10g100615, Ahy_B10g104273, Ahy_B10g104313, Ahy_B08g093955, Ahy_B08g094245, Ahy_B07g087612, Ahy_B03g063667, Ahy_B02g059841, Ahy_B02g060932, Ahy_A10g051208, Ahy_A09g045891, Ahy_A08g039110, Ahy_A06g030826, Ahy_A03g013746, Ahy_A02g006963, Ahy_A02g008499, Ahy_A01g003626, Ahy_A01g004815
Caffeine metabolism: Ahy_B10g104313, Ahy_B08g094245, Ahy_B07g087612, Ahy_B02g059841, Ahy_B02g060932, Ahy_A09g045891, Ahy_A08g039110, Ahy_A06g030826, Ahy_A02g006963, Ahy_A02g008499, Ahy_A01g003626, Ahy_A01g004815
Purine metabolism, and Xanthine metabolic process: Ahy_B07g087612, Ahy_B02g059841, Ahy_B02g060932, Ahy_A09g045891, Ahy_A02g008499, Ahy_A01g003626
delta4-3-oxosteroid 5beta-reductase activity, and Thaumatin family: Ahy_B09g095244, Ahy_B03g068399, Ahy_A06g026215, Ahy_A05g022481, Ahy_A05g022675
Mixed, incl. The canonical retinoid cycle in rods (twilight vision), and Uncharacterised conserved protein UCP031088, alpha/beta hydrolase, At1g15070: A0A444WN73, A0A444WTX0, Ahy_B10g100320, Ahy_B10g101995, Ahy_B10g102548, Ahy_B10g106019, Ahy_B09g097375, Ahy_B09g097861, Ahy_B09g099160, Ahy_B09g099901, Ahy_B08g089304, Ahy_B07g086227, Ahy_B07g088246, Ahy_B06g080581, Ahy_B06g080866, Ahy_B06g081447, Ahy_B06g082198, Ahy_B06g083992, Ahy_B05g074156, Ahy_B05g075188, Ahy_B05g075213, Ahy_B05g075749, Ahy_B05g079657, Ahy_B04g070433, Ahy_B04g071420, Ahy_B03g062920, Ahy_B03g063622, Ahy_B02g060941, Ahy_B01g053015, Ahy_B01g055205, Ahy_A10g047231, Ahy_A10g047823, Ahy_A10g050393, Ahy_A09g042688, Ahy_A09g042890, Ahy_A09g043377, Ahy_A09g045194, Ahy_A09g045209, Ahy_A08g040019, Ahy_A08g040311, Ahy_A06g026107, Ahy_A06g026961, Ahy_A05g022898, Ahy_A05g022946, Ahy_A05g024861, Ahy_A04g017201, Ahy_A04g017377, Ahy_A04g018849, Ahy_A04g018847, Ahy_A04g018981, Ahy_A04g019555, Ahy_A04g020896, Ahy_A03g015496, Ahy_A03g016238, Ahy_A03g016180, Ahy_A02g006822, Ahy_A02g008739, Ahy_A01g003460, Ahy_A01g003782
Mostly uncharacterized, incl. Uncharacterised conserved protein UCP031088, alpha/beta hydrolase, At1g15070, and Thioredoxin-like 3-3: Ahy_B10g100320, Ahy_B10g106019, Ahy_B09g097375, Ahy_B09g097861, Ahy_B09g099901, Ahy_B08g089304, Ahy_B07g088246, Ahy_B06g080581, Ahy_B06g081447, Ahy_B06g082198, Ahy_B06g083992, Ahy_B05g074156, Ahy_B05g075213, Ahy_B04g070433, Ahy_B02g060941, Ahy_A10g047231, Ahy_A10g047823, Ahy_A10g050393, Ahy_A09g045194, Ahy_A09g045209, Ahy_A08g040019, Ahy_A08g040311, Ahy_A05g022898, Ahy_A05g022946, Ahy_A05g024861, Ahy_A04g018849, Ahy_A04g018847, Ahy_A04g018981, Ahy_A03g016238, Ahy_A03g016180, Ahy_A01g003782
Mostly uncharacterized, incl. Thioredoxin-like 3-3, and Uncharacterised conserved protein UCP031088, alpha/beta hydrolase, At1g15070: Ahy_B10g100320, Ahy_B09g099901, Ahy_B08g089304, Ahy_B06g083992, Ahy_B05g074156, Ahy_B05g075213, Ahy_B04g070433, Ahy_B02g060941, Ahy_A10g050393, Ahy_A09g045194, Ahy_A09g045209, Ahy_A08g040019, Ahy_A08g040311, Ahy_A04g018849, Ahy_A04g018847, Ahy_A04g018981, Ahy_A03g016238, Ahy_A01g003782
Mixed, incl. Thioredoxin-like 3-3, and PRONE domain: Ahy_B10g100320, Ahy_B08g089304, Ahy_B06g083992, Ahy_B05g075213, Ahy_B04g070433, Ahy_B02g060941, Ahy_A10g050393, Ahy_A04g018849, Ahy_A04g018847, Ahy_A04g018981, Ahy_A01g003782
Mixed, incl. Thioredoxin-like 3-3, and PRONE domain: Ahy_B10g100320, Ahy_B08g089304, Ahy_B04g070433, Ahy_B02g060941, Ahy_A04g018847
Mixed, incl. Thioredoxin-like 3-3, and PRONE domain: Ahy_B06g083992, Ahy_B05g075213, Ahy_A04g018849, Ahy_A04g018981, Ahy_A01g003782
Mixed, incl. Uncharacterised conserved protein UCP031088, alpha/beta hydrolase, At1g15070, and Protein SAWADEE HOMEODOMAIN HOMOLOG 1/2: Ahy_B09g099901, Ahy_A09g045194, Ahy_A09g045209, Ahy_A08g040019, Ahy_A08g040311
Mostly uncharacterized, incl. UPF0426 protein, and Uncharacterised conserved protein UCP031088, alpha/beta hydrolase, At1g15070: Ahy_B10g106019, Ahy_B09g097375, Ahy_B09g097861, Ahy_B07g088246, Ahy_B06g080581, Ahy_B06g081447, Ahy_B06g082198, Ahy_A10g047231, Ahy_A10g047823, Ahy_A05g022898, Ahy_A05g022946, Ahy_A05g024861, Ahy_A03g016180
Protein LOW PSII ACCUMULATION 3, and The canonical retinoid cycle in rods (twilight vision): Ahy_B06g080581, Ahy_A10g047231, Ahy_A10g047823, Ahy_A05g024861, Ahy_A03g016180
Mixed, incl. UPF0426 protein, and Rhodanese-like domain-containing protein STR4-like: Ahy_B10g106019, Ahy_B09g097375, Ahy_B06g081447, Ahy_B06g082198, Ahy_A05g022898
Mixed, incl. Allantoin biosynthetic process, and BTB/POZ domain: A0A444WTX0, Ahy_B10g101995, Ahy_B10g102548, Ahy_B07g086227, Ahy_B06g080866, Ahy_B05g075749, Ahy_B05g079657, Ahy_B04g071420, Ahy_B03g062920, Ahy_B03g063622, Ahy_B01g053015, Ahy_B01g055205, Ahy_A09g042688, Ahy_A09g042890, Ahy_A09g043377, Ahy_A06g026107, Ahy_A06g026961, Ahy_A04g017201, Ahy_A04g017377, Ahy_A04g019555, Ahy_A04g020896, Ahy_A03g015496, Ahy_A02g006822, Ahy_A02g008739, Ahy_A01g003460
Mixed, incl. Cytochrome oxidase c subunit VIb, and The canonical retinoid cycle in rods (twilight vision): A0A444WTX0, Ahy_B10g101995, Ahy_B05g075749, Ahy_B05g079657, Ahy_B04g071420, Ahy_B03g063622, Ahy_B01g055205, Ahy_A09g042688, Ahy_A09g042890, Ahy_A09g043377, Ahy_A06g026961, Ahy_A04g017201, Ahy_A04g017377, Ahy_A04g019555, Ahy_A04g020896, Ahy_A03g015496, Ahy_A02g006822, Ahy_A02g008739, Ahy_A01g003460
Mixed, incl. The canonical retinoid cycle in rods (twilight vision), and Endo-1,3(4)-beta-glucanase: A0A444WTX0, Ahy_B10g101995, Ahy_B04g071420, Ahy_B03g063622, Ahy_A09g042688, Ahy_A09g042890, Ahy_A09g043377, Ahy_A06g026961, Ahy_A04g017377, Ahy_A03g015496, Ahy_A02g006822, Ahy_A02g008739
1,3-beta-D-glucan synthase complex, and The canonical retinoid cycle in rods (twilight vision): Ahy_B10g101995, Ahy_B04g071420, Ahy_B03g063622, Ahy_A09g042688, Ahy_A09g043377, Ahy_A06g026961
Allantoin biosynthetic process: Ahy_B10g102548, Ahy_B07g086227, Ahy_B06g080866, Ahy_B03g062920, Ahy_A06g026107
Allantoin biosynthetic process, and Exostosin, GT47 domain: Ahy_B02g059017, Ahy_B02g060795, Ahy_B01g056488, Ahy_A06g027581, Ahy_A04g019755, Ahy_A01g001084
Mixed, incl. Protein LOW PSII ACCUMULATION 3, and Cytochrome oxidase complex assembly protein 1: Ahy_B09g094620, Ahy_B08g090168, Ahy_B07g087745, Ahy_B06g081854, Ahy_B01g051367, Ahy_A09g042169, Ahy_A04g020483, Ahy_A03g011291, Ahy_A02g009703, Ahy_A01g003926
Mixed, incl. Cytochrome oxidase complex assembly protein 1, and Protein LOW PSII ACCUMULATION 3: Ahy_B06g081854, Ahy_B01g051367, Ahy_A04g020483, Ahy_A03g011291, Ahy_A02g009703
Mixed, incl. Allantoin biosynthetic process, and These sequences are functionally identified as members of the adenylate cyclase family, which catalyses the conversion of ATP to 3,5-cyclic AMP and pyrophosphate. Six distinct non-homologous classes of AC have been identified. The structure of ...: Ahy_B10g104020, Ahy_B10g105243, Ahy_B10g106432, Ahy_B09g097927, Ahy_B08g089217, Ahy_B08g089268, Ahy_B08g089239, Ahy_B08g093040, Ahy_B08g093362, Ahy_B07g086646, Ahy_B07g087237, Ahy_B06g079930, Ahy_B06g080707, Ahy_B06g083580, Ahy_B06g084888, Ahy_B05g077971, Ahy_B04g070394, Ahy_B01g056846, Ahy_B04g072864, Ahy_B03g062983, Ahy_B02g057538, Ahy_B02g061174, Ahy_B01g051661, Ahy_B01g053949, Ahy_B01g053976, Ahy_B01g055289, Ahy_A10g047877, Ahy_A10g048295, Ahy_A10g050809, Ahy_A09g044662, Ahy_A09g046711, Ahy_A08g037548, Ahy_A02g008976, Ahy_A08g039215, Ahy_A07g032650, Ahy_A07g033705, Ahy_A07g033662, Ahy_A07g034506, Ahy_A07g035006, Ahy_A07g036897, Ahy_A06g026436, Ahy_A06g027137, Ahy_A06g027654, Ahy_A06g028247, Ahy_A06g030519, Ahy_A05g023782, Ahy_A05g023973, Ahy_A05g024052, Ahy_A05g025637, Ahy_A04g017232, Ahy_A04g017561, Ahy_A04g019020, Ahy_A04g019717, Ahy_A03g014064, Ahy_A03g015134, Ahy_A01g001287, Ahy_A01g002610, Ahy_A01g003275, Ahy_A01g003228, Ahy_A01g004295
Mixed, incl. Allantoin biosynthetic process, and These sequences are functionally identified as members of the adenylate cyclase family, which catalyses the conversion of ATP to 3,5-cyclic AMP and pyrophosphate. Six distinct non-homologous classes of AC have been identified. The structure of ...: Ahy_B10g104020, Ahy_B09g097927, Ahy_B08g089217, Ahy_B08g089268, Ahy_B08g089239, Ahy_B08g093362, Ahy_B07g086646, Ahy_B07g087237, Ahy_B06g079930, Ahy_B06g083580, Ahy_B06g084888, Ahy_B04g070394, Ahy_B01g056846, Ahy_B04g072864, Ahy_B02g057538, Ahy_B02g061174, Ahy_B01g053949, Ahy_B01g053976, Ahy_B01g055289, Ahy_A10g050809, Ahy_A09g046711, Ahy_A07g032650, Ahy_A07g033705, Ahy_A07g033662, Ahy_A07g036897, Ahy_A06g026436, Ahy_A06g027654, Ahy_A06g028247, Ahy_A06g030519, Ahy_A05g023782, Ahy_A05g023973, Ahy_A04g017232, Ahy_A04g017561, Ahy_A03g014064, Ahy_A03g015134, Ahy_A01g001287, Ahy_A01g002610, Ahy_A01g003275, Ahy_A01g003228
Mixed, incl. These sequences are functionally identified as members of the adenylate cyclase family, which catalyses the conversion of ATP to 3,5-cyclic AMP and pyrophosphate. Six distinct non-homologous classes of AC have been identified. The structure of ..., and PsbP: Ahy_B10g104020, Ahy_B08g089217, Ahy_B08g089268, Ahy_B08g089239, Ahy_B06g083580, Ahy_B06g084888, Ahy_B04g070394, Ahy_B02g061174, Ahy_B01g053949, Ahy_B01g055289, Ahy_A07g033705, Ahy_A07g036897, Ahy_A06g030519, Ahy_A05g023782, Ahy_A05g023973, Ahy_A04g017232, Ahy_A04g017561, Ahy_A01g001287
